# Arginine and proline metabolism - Clostridium tyrobutyricum
KEGG pathway ctyk00330
Organism: Clostridium tyrobutyricum (Prokaryotes > Bacteria > Clostridia > Clostridium)
Derived from the reference map by orthology, which does not show that the pathway is active here.
Class: Metabolism > Amino acid metabolism

## Proline biosynthesis, glutamate => proline (module M00015, complete in this genome)
1) L-Glutamate => L-Glutamyl 5-phosphate. ATP + L-Glutamate <=> ADP + L-Glutamyl 5-phosphate (R00239, EC 2.7.2.11). Catalysed by glutamate 5-kinase: proB (CTK_C22540), proB (CTK_C21910).
2) L-Glutamyl 5-phosphate => L-Glutamate 5-semialdehyde. L-Glutamate 5-semialdehyde + Orthophosphate + NADP+ <=> L-Glutamyl 5-phosphate + NADPH + H+ (R03313, EC 1.2.1.41). Catalysed by glutamate-5-semialdehyde dehydrogenase: proA (CTK_C21900).
3) L-Glutamate 5-semialdehyde <=> (S)-1-Pyrroline-5-carboxylate. L-Glutamate 5-semialdehyde <=> (S)-1-Pyrroline-5-carboxylate + H2O (R03314). Non-enzymatic.
4) (S)-1-Pyrroline-5-carboxylate <=> L-Proline. L-Proline + NADP+ <=> (S)-1-Pyrroline-5-carboxylate + NADPH + H+ (R01251, EC 1.5.1.2). Catalysed by pyrroline-5-carboxylate reductase: proC (CTK_C21920).

## Polyamine biosynthesis, arginine => agmatine => putrescine => spermidine (module M00133, partly present)
1) L-Arginine => Agmatine. L-Arginine <=> Agmatine + CO2 (R00566, EC 4.1.1.19). Catalysed by arginine decarboxylase: CTK_C08600.
2) Agmatine => Putrescine. Reaction R01157. No gene is listed for this step.
3) New starting compound: S-Adenosyl-L-methionine => S-Adenosylmethioninamine. S-Adenosyl-L-methionine + H+ <=> S-Adenosylmethioninamine + CO2 (R00178, EC 4.1.1.50). Catalysed by S-adenosylmethionine decarboxylase: speD (CTK_C28160).
4) S-Adenosylmethioninamine + Putrescine => Spermidine. S-Adenosylmethioninamine + Putrescine <=> 5'-Methylthioadenosine + Spermidine (R01920, EC 2.5.1.16). Catalysed by spermidine synthase: speE (CTK_C28150).

## Further reactions
* (S)-1-Pyrroline-5-carboxylate <=> L-Proline. L-Proline + NAD+ <=> (S)-1-Pyrroline-5-carboxylate + NADH + H+ (R01248, EC 1.5.1.2). Catalysed by pyrroline-5-carboxylate reductase: proC.
* L-1-Pyrroline-3-hydroxy-5-carboxylate => Hydroxyproline. Hydroxyproline + NAD+ <=> L-1-Pyrroline-3-hydroxy-5-carboxylate + NADH + H+ (R03291, EC 1.5.1.2). Catalysed by pyrroline-5-carboxylate reductase: proC.
* Hydroxyproline => (S)-1-Pyrroline-5-carboxylate. Hydroxyproline <=> (S)-1-Pyrroline-5-carboxylate + H2O (R11819, EC 4.2.1.172). Catalysed by trans-4-hydroxy-L-proline dehydratase: CTK_C05150.
* L-1-Pyrroline-3-hydroxy-5-carboxylate => Hydroxyproline. Hydroxyproline + NADP+ <=> L-1-Pyrroline-3-hydroxy-5-carboxylate + NADPH + H+ (R03293, EC 1.5.1.2). Catalysed by pyrroline-5-carboxylate reductase: proC.
* L-erythro-4-Hydroxyglutamate => (4R)-4-Hydroxy-2-oxoglutarate. L-erythro-4-Hydroxyglutamate + 2-Oxoglutarate <=> (4R)-4-Hydroxy-2-oxoglutarate + L-Glutamate (R05052, EC 2.6.1.1). Catalysed by aspartate aminotransferase: aspB (CTK_C17600), CTK_C13300; aspartate aminotransferase: CTK_C22060.
* L-erythro-4-Hydroxyglutamate => (4R)-4-Hydroxy-2-oxoglutarate. D-Aspartate + (4R)-4-Hydroxy-2-oxoglutarate <=> Oxaloacetate + L-erythro-4-Hydroxyglutamate (R05053, EC 2.6.1.21). Catalysed by D-alanine transaminase: dat (CTK_C03180), CTK_C13690.
* L-Proline <=> D-Proline (R01255, EC 5.1.1.4). Catalysed by proline racemase: prdF (CTK_C02900).
* D-Proline => 5-Aminopentanoate. 5-Aminopentanoate <=> D-Proline (R02825, EC 1.21.4.1). Catalysed by D-proline reductase (dithiol) PrdA: prdA (CTK_C02870); D-proline reductase (dithiol) PrdB: prdB (CTK_C02890).

## Modules complete in this genome
* Proline biosynthesis, glutamate => proline (M00015)
